Organism: Segatella baroniae F0067. Proteins placed by automatic annotation (unreviewed entries).

Member: UDP-3-O-(3-hydroxymyristoyl)glucosamine N-acyltransferase (EC 2.3.1.191). Genes: lpxD (HMPREF9135_2219, U2P6E8)
  a UDP-3-O-[(3R)-3-hydroxyacyl]-alpha-D-glucosamine + a (3R)-hydroxyacyl-[ACP] = a UDP-2-N,3-O-bis[(3R)-3-hydroxyacyl]-alpha-D-glucosamine + holo-[ACP] + H(+) [RHEA:53836]

Pathway: LPS lipid A biosynthesis (bacterial outer membrane biogenesis) in Segatella baroniae F0067.
